Menaquinone biosynthesis in Gymnodraco acuticeps

Class: Quinol/quinone metabolism. Proteins placed by automatic annotation (unreviewed entries).

Member: 4-hydroxybenzoate polyprenyltransferase (EC 2.5.1.39). Genes: ubiad1 (A0A6P8T4V0)
  menadiol + (2E,6E,10E)-geranylgeranyl diphosphate = menaquinol-4 + diphosphate [RHEA:74083]
  all-trans-decaprenyl diphosphate + 4-hydroxybenzoate = 4-hydroxy-3-(all-trans-decaprenyl)benzoate + diphosphate [RHEA:44564]
